# Pyrimidine metabolism - Fulmarus glacialis (Northern fulmar)
KEGG pathway fga00240
Organism: Fulmarus glacialis (Northern fulmar) (Eukaryotes > Animals > Birds > other Neoaves)
Projected from a reference pathway through KEGG orthologs, so not all of it need apply to this organism.
Class: Metabolism > Nucleotide metabolism

[Pyrimidine deoxyribonucleotide biosynthesis, UDP => dTTP (module M00938, complete in this genome)]
Step 1: UDP => dUDP. dUDP + Thioredoxin disulfide + H2O <=> Thioredoxin + UDP (R02018, EC 1.17.4.1). Catalysed by ribonucleoside-diphosphate reductase subunit M1: RRM1 (104079158); ribonucleoside-diphosphate reductase subunit M2: 104070504, RRM2B (104072565).
Step 2: dUDP <=> dUTP. ATP + dUDP <=> ADP + dUTP (R02331, EC 2.7.4.6). Catalysed by nucleoside-diphosphate kinase: 104069605, NME3 (104069772), NME6 (104070618), 104071400, NME7 (104073368).
Step 3: dUTP => dUMP. dUTP + H2O <=> dUMP + Diphosphate (R02100, EC 3.6.1.23). Catalysed by dUTP diphosphatase: DUT (104074889).
Step 4: dUMP => dTMP. dUMP + 5,10-Methylenetetrahydrofolate <=> Dihydrofolate + dTMP (R02101, EC 2.1.1.45). Catalysed by thymidylate synthase: TYMS (104080977).
Step 5: dTMP => dTDP. ATP + dTMP <=> ADP + dTDP (R02094, EC 2.7.4.9). Catalysed by dTMP kinase: DTYMK (104081109).
Step 6: dTDP <=> dTTP. ATP + dTDP <=> ADP + dTTP (R02093, EC 2.7.4.6). Catalysed by nucleoside-diphosphate kinase: 104069605, NME3, NME6, 104071400, NME7.

[Pyrimidine ribonucleotide biosynthesis, UMP => UDP/UTP,CDP/CTP (module M00052, complete in this genome)]
Step 1: UMP <=> UDP. ATP + UMP <=> ADP + UDP (R00158, EC 2.7.4.14). Catalysed by UMP-CMP kinase: CMPK1 (104077884); UMP-CMP kinase 2, mitochondrial: CMPK2 (104071847).
Step 2: UDP <=> UTP. ATP + UDP <=> ADP + UTP (R00156, EC 2.7.4.6). Catalysed by nucleoside-diphosphate kinase: 104069605, NME3, NME6, 104071400, NME7.
Step 3: UTP => CTP. ATP + UTP + Ammonia <=> ADP + Orthophosphate + CTP (R00571, EC 6.3.4.2). Catalysed by CTP synthase: CTPS1 (104074171). Alternatively: ATP + UTP + L-Glutamine + H2O <=> ADP + Orthophosphate + CTP + L-Glutamate (R00573, EC 6.3.4.2). Catalysed by CTP synthase: CTPS1.
Step 4: CTP <=> CDP. ATP + CDP <=> ADP + CTP (R00570, EC 2.7.4.6). Catalysed by nucleoside-diphosphate kinase: 104069605, NME3, NME6, 104071400, NME7.

[Deoxyribonucleotide biosynthesis, ADP/GDP/CDP/UDP => dATP/dGTP/dCTP/dUTP (module M00053, complete in this genome)]
Step 1: ADP => dADP. dADP + Thioredoxin disulfide + H2O <=> Thioredoxin + ADP (R02017, EC 1.17.4.1). Catalysed by ribonucleoside-diphosphate reductase subunit M1: RRM1; ribonucleoside-diphosphate reductase subunit M2: 104070504, RRM2B.
Step 2: dADP => dATP. ATP + dADP <=> ADP + dATP (R01137, EC 2.7.4.6). Catalysed by nucleoside-diphosphate kinase: 104069605, NME3, NME6, 104071400, NME7.
Step 3: New starting compound: GDP => dGDP. dGDP + Thioredoxin disulfide + H2O <=> GDP + Thioredoxin (R02019, EC 1.17.4.1). Catalysed by ribonucleoside-diphosphate reductase subunit M1: RRM1; ribonucleoside-diphosphate reductase subunit M2: 104070504, RRM2B.
Step 4: dGDP => dGTP. ATP + dGDP <=> ADP + dGTP (R01857, EC 2.7.4.6). Catalysed by nucleoside-diphosphate kinase: 104069605, NME3, NME6, 104071400, NME7.
Step 5: New starting compound: CDP => dCDP. dCDP + Thioredoxin disulfide + H2O <=> Thioredoxin + CDP (R02024, EC 1.17.4.1). Catalysed by ribonucleoside-diphosphate reductase subunit M1: RRM1; ribonucleoside-diphosphate reductase subunit M2: 104070504, RRM2B.
Step 6: dCDP <=> dCTP. ATP + dCDP <=> ADP + dCTP (R02326, EC 2.7.4.6). Catalysed by nucleoside-diphosphate kinase: 104069605, NME3, NME6, 104071400, NME7.
Step 7: New starting compound: UDP => dUDP. Reaction R02018 (RRM1, 104070504, RRM2B), as in step 1 of module M00938.
Step 8: dUDP <=> dUTP. Reaction R02331 (104069605, NME3, NME6, 104071400, NME7), as in step 2 of module M00938.

[Pyrimidine degradation, uracil => beta-alanine, thymine => 3-aminoisobutanoate (module M00046, partly present)]
Step 1: Uracil <=> 5,6-Dihydrouracil. Reaction R00978 or R00977. No gene is listed for this step.
Step 2: 5,6-Dihydrouracil <=> 3-Ureidopropionate. 5,6-Dihydrouracil + H2O <=> 3-Ureidopropionate (R02269, EC 3.5.2.2). Catalysed by dihydropyrimidinase: DPYS (104074709).
Step 3: 3-Ureidopropionate => beta-Alanine. 3-Ureidopropionate + H2O <=> beta-Alanine + CO2 + Ammonia (R00905, EC 3.5.1.6). Catalysed by beta-ureidopropionase: UPB1 (104080590).
Step 4: New starting compound: Thymine <=> (R)-5,6-Dihydrothymine. Reaction R01415 or R11026. No gene is listed for this step.
Step 5: (R)-5,6-Dihydrothymine <=> (R)-3-Ureidoisobutyrate. (R)-5,6-Dihydrothymine + H2O <=> (R)-3-Ureidoisobutyrate (R03055, EC 3.5.2.2). Catalysed by dihydropyrimidinase: DPYS.
Step 6: (R)-3-Ureidoisobutyrate => (R)-3-Amino-2-methylpropanoate. (R)-3-Ureidoisobutyrate + H2O <=> (R)-3-Amino-2-methylpropanoate + CO2 + Ammonia (R04666, EC 3.5.1.6). Catalysed by beta-ureidopropionase: UPB1.

[Further reactions]
  (S)-Dihydroorotate <=> Orotate. (S)-Dihydroorotate + Quinone <=> Orotate + Hydroquinone (R01868, EC 1.3.5.2). Catalysed by dihydroorotate dehydrogenase: DHODH (104077645).
  Orotate + 5-Phospho-alpha-D-ribose 1-diphosphate <=> Orotidine 5'-phosphate. Orotidine 5'-phosphate + Diphosphate <=> Orotate + 5-Phospho-alpha-D-ribose 1-diphosphate (R01870, EC 2.4.2.10). Catalysed by uridine monophosphate synthetase: UMPS (104070559).
  Orotidine 5'-phosphate => UMP. Orotidine 5'-phosphate <=> UMP + CO2 (R00965, EC 4.1.1.23). Catalysed by uridine monophosphate synthetase: UMPS.
  UMP => Uridine. UMP + H2O <=> Uridine + Orthophosphate (R00963, EC 3.1.3.5). Catalysed by 5'-nucleotidase: NT5C1A (104070840), 104076257, 104077349, NT5C2 (104077415), 104079906, NT5C (104083267); 5'-nucleotidase: NT5E (104082291).
  Uridine => UMP. ATP + Uridine <=> ADP + UMP (R00964, EC 2.7.1.48). Catalysed by uridine kinase: UCK1 (104073996), UCKL1 (104074901), UCK2 (104075876).
  Uracil <=> Pseudouridine 5'-phosphate. Uracil + D-Ribose 5-phosphate <=> Pseudouridine 5'-phosphate + H2O (R01055, EC 4.2.1.70). Catalysed by pseudouridylate synthase / pseudouridine kinase: 104076748.
  Uridine => UMP. UTP + Uridine <=> UDP + UMP (R00967). Catalysed by uridine kinase: UCK1, UCKL1, UCK2.
  Uridine => UMP. GTP + Uridine <=> GDP + UMP (R00968, EC 2.7.1.48). Catalysed by uridine kinase: UCK1, UCKL1, UCK2.
  Uridine => UMP. ITP + Uridine <=> IDP + UMP (R00970). Catalysed by uridine kinase: UCK1, UCKL1, UCK2.
  Uridine <=> Uracil. Uridine + Orthophosphate <=> Uracil + alpha-D-Ribose 1-phosphate (R01876, EC 2.4.2.3). Catalysed by uridine phosphorylase: UPP1 (104073500), 104075020.
  Uridine => UMP. dGTP + Uridine <=> dGDP + UMP (R01880). Catalysed by uridine kinase: UCK1, UCKL1, UCK2.
  Uridine => UMP. dTTP + Uridine <=> dTDP + UMP (R02097). Catalysed by uridine kinase: UCK1, UCKL1, UCK2.
  Uridine => UMP. dCTP + Uridine <=> dCDP + UMP (R02327). Catalysed by uridine kinase: UCK1, UCKL1, UCK2.
  Uridine => UMP. dUTP + Uridine <=> dUDP + UMP (R02332). Catalysed by uridine kinase: UCK1, UCKL1, UCK2.
  UDP => UMP. UDP + H2O <=> UMP + Orthophosphate (R00155, EC 3.6.1.5, 3.6.1.6). Catalysed by apyrase: ENTPD1 (104071213), ENTPD3 (104073324), ENTPD8 (104075274); ectonucleoside triphosphate diphosphohydrolase 5/6: ENTPD6 (104070189), ENTPD5 (104081902); soluble calcium-activated nucleotidase 1: CANT1 (104073609); ectonucleoside triphosphate diphosphohydrolase 4: ENTPD4 (104078629).
  dUMP => dUDP. ATP + dUMP <=> ADP + dUDP (R02098, EC 2.7.4.9). Catalysed by dTMP kinase: DTYMK.
  dUMP => Deoxyuridine. dUMP + H2O <=> Deoxyuridine + Orthophosphate (R02102, EC 3.1.3.5, 3.1.3.89). Catalysed by 5'-nucleotidase: NT5C1A, 104076257, 104077349, NT5C2, 104079906, NT5C; 5'-deoxynucleotidase: HDDC2 (104076559); 5'-nucleotidase: NT5E.
  Deoxyuridine => dUMP. ATP + Deoxyuridine <=> ADP + dUMP (R02099, EC 2.7.1.21). Catalysed by thymidine kinase: TK1 (104069782), TK2 (104082222).
  Deoxyuridine <=> Uracil. Deoxyuridine + Orthophosphate <=> Uracil + 2-Deoxy-D-ribose 1-phosphate (R02484, EC 2.4.2.3). Catalysed by uridine phosphorylase: UPP1, 104075020.
  dTMP => Thymidine. dTMP + H2O <=> Thymidine + Orthophosphate (R01569, EC 3.1.3.5, 3.1.3.89). Catalysed by 5'-nucleotidase: NT5C1A, 104076257, 104077349, NT5C2, 104079906, NT5C; 5'-deoxynucleotidase: HDDC2; 5'-nucleotidase: NT5E.
  Thymidine => dTMP. ATP + Thymidine <=> ADP + dTMP (R01567, EC 2.7.1.21). Catalysed by thymidine kinase: TK1, TK2.
  dTDP => dTMP. dTDP + H2O <=> dTMP + Orthophosphate (R02092, EC 3.6.1.5). Catalysed by apyrase: ENTPD1, ENTPD3, ENTPD8.
  dTTP => dTDP. dTTP + H2O <=> dTDP + Orthophosphate (R02095, EC 3.6.1.5). Catalysed by apyrase: ENTPD1, ENTPD3, ENTPD8.
  dTTP => dTMP. dTTP + H2O <=> dTMP + Diphosphate (R11323, EC 3.6.1.9, 3.6.1.-). Catalysed by ectonucleotide pyrophosphatase/phosphodiesterase family member 1/3: 104078124, ENPP3 (104079375); putative bifunctional nucleoside triphosphate pyrophosphatase / methyltransferase: ASMTL (104073644).
  UTP => UDP. UTP + H2O <=> UDP + Orthophosphate (R00159, EC 3.6.1.5). Catalysed by apyrase: ENTPD1, ENTPD3, ENTPD8.
  UTP => UMP. UTP + H2O <=> UMP + Diphosphate (R00662, EC 3.6.1.9, 3.6.1.-). Catalysed by ectonucleotide pyrophosphatase/phosphodiesterase family member 1/3: 104078124, ENPP3; putative bifunctional nucleoside triphosphate pyrophosphatase / methyltransferase: ASMTL.
  CTP => CMP. CTP + H2O <=> CMP + Diphosphate (R00515, EC 3.6.1.9, 3.6.1.-). Catalysed by ectonucleotide pyrophosphatase/phosphodiesterase family member 1/3: 104078124, ENPP3; putative bifunctional nucleoside triphosphate pyrophosphatase / methyltransferase: ASMTL.
  Cytidine => CMP. ATP + Cytidine <=> ADP + CMP (R00513, EC 2.7.1.48). Catalysed by uridine kinase: UCK1, UCKL1, UCK2.
  CMP => Cytidine. CMP + H2O <=> Cytidine + Orthophosphate (R00511, EC 3.1.3.5, 3.1.3.91). Catalysed by 5'-nucleotidase: NT5C1A, 104076257, 104077349, NT5C2, 104079906, NT5C; 5'-nucleotidase: NT5E; 7-methylguanosine nucleotidase: NT5C3A (104071480), NT5C3B (104074038).
  Cytidine => CMP. UTP + Cytidine <=> UDP + CMP (R00516). Catalysed by uridine kinase: UCK1, UCKL1, UCK2.
  CMP <=> CDP. ATP + CMP <=> ADP + CDP (R00512, EC 2.7.4.14). Catalysed by UMP-CMP kinase: CMPK1; UMP-CMP kinase 2, mitochondrial: CMPK2.
  CDP => CMP. CDP + H2O <=> CMP + Orthophosphate (R00514, EC 3.6.1.5). Catalysed by apyrase: ENTPD1, ENTPD3, ENTPD8.
  dCMP => dUMP. dCMP + H2O <=> dUMP + Ammonia (R01663, EC 3.5.4.12). Catalysed by dCMP deaminase: DCTD (104071243).
  dCMP => Deoxycytidine. dCMP + H2O <=> Deoxycytidine + Orthophosphate (R01664, EC 3.1.3.5, 3.1.3.89). Catalysed by 5'-nucleotidase: NT5C1A, 104076257, 104077349, NT5C2, 104079906, NT5C; 5'-deoxynucleotidase: HDDC2; 5'-nucleotidase: NT5E.
  Deoxycytidine => dCMP. ATP + Deoxycytidine <=> ADP + dCMP (R01666, EC 2.7.1.74). Catalysed by deoxycitidine/deoxyadenosine/deoxyguanosine kinase: 104070687, DCK (104077134).
  dCMP <=> dCDP. ATP + dCMP <=> ADP + dCDP (R01665, EC 2.7.4.14). Catalysed by UMP-CMP kinase: CMPK1; UMP-CMP kinase 2, mitochondrial: CMPK2.
  2'-Deoxy-5-hydroxymethylcytidine-5'-diphosphate => 2'-Deoxy-5-hydroxymethylcytidine-5'-triphosphate. 2'-Deoxy-5-hydroxymethylcytidine-5'-diphosphate + ATP <=> 2'-Deoxy-5-hydroxymethylcytidine-5'-triphosphate + ADP (R00139, EC 2.7.4.6). Catalysed by nucleoside-diphosphate kinase: 104069605, NME3, NME6, 104071400, NME7.
  Deoxycytidine => Deoxyuridine. Deoxycytidine + H2O <=> Deoxyuridine + Ammonia (R02485, EC 3.5.4.5). Catalysed by cytidine deaminase: CDA (104077216); cytidine deaminase: CDADC1 (104077017).
  Cytidine => CMP. GTP + Cytidine <=> GDP + CMP (R00517, EC 2.7.1.48). Catalysed by uridine kinase: UCK1, UCKL1, UCK2.
  Cytidine => CMP. dATP + Cytidine <=> dADP + CMP (R01548). Catalysed by uridine kinase: UCK1, UCKL1, UCK2.
  Cytidine => Uridine. Cytidine + H2O <=> Uridine + Ammonia (R01878, EC 3.5.4.5). Catalysed by cytidine deaminase: CDA; cytidine deaminase: CDADC1.
  Cytidine => CMP. dGTP + Cytidine <=> dGDP + CMP (R02091). Catalysed by uridine kinase: UCK1, UCKL1, UCK2.
  Cytidine => CMP. dCTP + Cytidine <=> dCDP + CMP (R02371). Catalysed by uridine kinase: UCK1, UCKL1, UCK2.
  Cytidine => CMP. dUTP + Cytidine <=> dUDP + CMP (R02372). Catalysed by uridine kinase: UCK1, UCKL1, UCK2.
  CTP => CDP. CTP + H2O <=> CDP + Orthophosphate (R00569, EC 3.6.1.5). Catalysed by apyrase: ENTPD1, ENTPD3, ENTPD8.
  P1,P4-Bis(5'-uridyl) tetraphosphate => UTP. P1,P4-Bis(5'-uridyl) tetraphosphate + H2O <=> UTP + UMP (R00969, EC 3.6.1.17). Catalysed by bis(5'-nucleosidyl)-tetraphosphatase: NUDT2 (104082884).
  Pseudouridine => Pseudouridine 5'-phosphate. ATP + Pseudouridine <=> ADP + Pseudouridine 5'-phosphate (R03315, EC 2.7.1.83). Catalysed by pseudouridylate synthase / pseudouridine kinase: 104076748.

[Modules complete in this genome]
  Pyrimidine ribonucleotide biosynthesis, UMP => UDP/UTP,CDP/CTP (M00052)
  Deoxyribonucleotide biosynthesis, ADP/GDP/CDP/UDP => dATP/dGTP/dCTP/dUTP (M00053)
  Pyrimidine deoxyribonucleotide biosynthesis, UDP => dTTP (M00938)
